One subsystem of Path2Models BMID000000142256, a genome-scale metabolic model of Halovivax ruber (strain DSM 18193 / JCM 13892 / XH-70): 23 reactions and 15 genes.
The model assigns no subsystems; reactions are grouped by the KEGG pathway of their KEGG reaction, so a group may be only a fragment of its pathway. Arrows are two-way because the pipeline did not curate directions.

1. R03898, EC 4.2.1.35
   H2O + citraconate(2-) <=> D-erythro-3-methylmalate(2-)  (intracellular)
   Genes: leuC [Halru_2613] or leuD [Halru_2614]

2. (2R,3S)-3-methylmalate:NAD+ oxidoreductase, EC 1.1.1.85, 1.1.1.n5
   NADH(2-) + CO(2) + 2-oxobutanoate <=> D-erythro-3-methylmalate(2-) + NAD(+)  (intracellular)
   Genes: HALRU_RS12705 [Halru_2615]

3. L-leucine:NAD+ oxidoreductase (deaminating), EC 1.4.1.9
   H(+) + NADH(2-) + NH4(+) + 4-methyl-2-oxopentanoate <=> L-leucine zwitterion + H2O + NAD(+)  (intracellular)
   Genes: HALRU_RS12775 [Halru_2629] or HALRU_RS10930 [Halru_2252] or HALRU_RS11970 [Halru_2466]

4. L-Leucine:2-oxoglutarate aminotransferase, EC 2.6.1.42, 2.6.1.6, 2.6.1.67
   4-methyl-2-oxopentanoate + L-glutamate <=> L-leucine zwitterion + 2-oxoglutarate  (intracellular)
   Genes: HALRU_RS10930 [Halru_2252] or HALRU_RS11970 [Halru_2466] or HALRU_RS12775 [Halru_2629]

5. L-Valine:2-oxoglutarate aminotransferase, EC 2.6.1.42, 2.6.1.6
   3-methyl-2-oxobutanoate + L-glutamate <=> L-valine zwitterion + 2-oxoglutarate  (intracellular)
   Genes: HALRU_RS10930 [Halru_2252] or HALRU_RS11970 [Halru_2466] or HALRU_RS12775 [Halru_2629]

6. L-Isoleucine:2-oxoglutarate aminotransferase, EC 2.6.1.42, 2.6.1.67
   2-oxoglutarate + L-isoleucine zwitterion <=> (S)-3-methyl-2-oxovalerate + L-glutamate  (intracellular)
   Genes: HALRU_RS10930 [Halru_2252] or HALRU_RS11970 [Halru_2466] or HALRU_RS12775 [Halru_2629]

7. (R)-2,3-Dihydroxy-3-methylpentanoate hydro-lyase, EC 4.2.1.9
   H2O + (S)-3-methyl-2-oxovalerate <=> (2R,3R)-2,3-dihydroxy-3-methylpentanoate  (intracellular)
   Genes: ilvD [Halru_2616]

8. (R)-2,3-Dihydroxy-3-methylpentanoate:NADP+ oxidoreductase (isomerizing), EC 1.1.1.86
   H(+) + (R)-3-hydroxy-3-methyl-2-oxopentanoate + NADPH <=> (2R,3R)-2,3-dihydroxy-3-methylpentanoate + NADP(+)  (intracellular)
   Genes: ilvC [Halru_2611]

9. (R)-2,3-Dihydroxy-3-methylbutanoate:NADP+ oxidoreductase (isomerizing), EC 1.1.1.86
   H(+) + 3-hydroxy-3-methyl-2-oxobutanoate + NADPH <=> NADP(+) + 2,3-dihydroxy-3-methylbutanoate  (intracellular)
   Genes: ilvC [Halru_2611]

10. 2,3-Dihydroxy-3-methylbutanoate hydro-lyase, EC 4.2.1.9
   2,3-dihydroxy-3-methylbutanoate <=> H2O + 3-methyl-2-oxobutanoate  (intracellular)
   Genes: ilvD [Halru_2616]

11. L-Valine:NAD+ oxidoreductase(deaminating), EC 1.4.1.23, 1.4.1.9
   H(+) + NADH(2-) + NH4(+) + 3-methyl-2-oxobutanoate <=> L-valine zwitterion + H2O + NAD(+)  (intracellular)
   Genes: HALRU_RS12775 [Halru_2629] or HALRU_RS10930 [Halru_2252] or HALRU_RS11970 [Halru_2466]

12. 3-Isopropylmalate:NAD+ oxidoreductase, EC 1.1.1.85
   H(+) + NADH(2-) + (2S)-2-isopropyl-3-oxosuccinate(2-) <=> NAD(+) + (2R,3S)-3-isopropylmalate(2-)  (intracellular)
   Genes: HALRU_RS12705 [Halru_2615]

13. 3-Isopropylmalate hydro-lyase, EC 4.2.1.33
   (2R,3S)-3-isopropylmalate(2-) <=> 2-isopropylmaleate(2-) + H2O  (intracellular)
   Genes: leuC [Halru_2613] or leuD [Halru_2614]

14. 2-Isopropylmalate hydro-lyase, EC 4.2.1.33
   (2S)-2-isopropylmalate(2-) <=> 2-isopropylmaleate(2-) + H2O  (intracellular)
   Genes: leuC [Halru_2613] or leuD [Halru_2614]

15. L-Isoleucine:NAD+ oxidoreductase(deaminating), EC 1.4.1.9
   H2O + L-isoleucine zwitterion + NAD(+) <=> H(+) + NADH(2-) + NH4(+) + (S)-3-methyl-2-oxovalerate  (intracellular)
   Genes: HALRU_RS12775 [Halru_2629] or HALRU_RS10930 [Halru_2252] or HALRU_RS11970 [Halru_2466]

16. L-threonine ammonia-lyase (2-oxobutanoate-forming), EC 4.3.1.19
   NH4(+) + 2-oxobutanoate <=> L-threonine zwitterion  (intracellular)
   Genes: ilvA [Halru_0170] or ilvA [Halru_2557]

17. L-Valine:pyruvate aminotransferase, EC 2.6.1.66
   3-methyl-2-oxobutanoate + L-alanine zwitterion <=> L-valine zwitterion + pyruvate  (intracellular)
   Genes: HALRU_RS10930 [Halru_2252] or HALRU_RS11970 [Halru_2466] or HALRU_RS12775 [Halru_2629]

18. pyruvate:2-oxobutanoate acetaldehydetransferase (decarboxylating), EC 2.2.1.6, 4.1.3.18
   H(+) + 2-oxobutanoate + pyruvate <=> (S)-2-hydroxy-2-ethyl-3-oxobutanoate + CO(2)  (intracellular)
   Genes: HALRU_RS00090 [Halru_0018] or HALRU_RS04285 [Halru_0884] or HALRU_RS08090 [Halru_1670] or ilvB [Halru_2609] or ilvN [Halru_2610] or HALRU_RS14785 [Halru_3042]

19. (S)-2-Aceto-2-hydroxybutanoate:NADP+ oxidoreductase (isomerizing), EC 1.1.1.86, 5.4.99.3
   (S)-2-hydroxy-2-ethyl-3-oxobutanoate <=> (R)-3-hydroxy-3-methyl-2-oxopentanoate  (intracellular)
   Genes: ilvC [Halru_2611]

20. pyruvate:pyruvate acetaldehydetransferase (decarboxylating), EC 2.2.1.6, 4.1.3.18
   H(+) + 2 pyruvate <=> CO(2) + 2-acetyllactate  (intracellular)
   Genes: HALRU_RS00090 [Halru_0018] or HALRU_RS04285 [Halru_0884] or HALRU_RS08090 [Halru_1670] or ilvB [Halru_2609] or ilvN [Halru_2610] or HALRU_RS14785 [Halru_3042]

21. 2-Acetolactate methylmutase, EC 1.1.1.86, 5.4.99.3
   3-hydroxy-3-methyl-2-oxobutanoate <=> 2-acetyllactate  (intracellular)
   Genes: ilvC [Halru_2611]

22. R01652, EC 1.1.1.85
   H(+) + (2S)-2-isopropyl-3-oxosuccinate(2-) <=> CO(2) + 4-methyl-2-oxopentanoate  (intracellular)
   Genes: HALRU_RS12705 [Halru_2615]

23. (R)-2-Methylmalate hydro-lyase, EC 4.2.1.35
   H2O + citraconate(2-) <=> D-citramalate(2-)  (intracellular)
   Genes: leuC [Halru_2613] or leuD [Halru_2614]

Subsystem: Valine, leucine and isoleucine biosynthesis